Myo-inositol biosynthesis in Linderina pennispora

Class: Polyol metabolism. Proteins placed by automatic annotation (unreviewed entries).

Sub-pathway: myo-inositol from D-glucose 6-phosphate
Step 1 of 2: inositol-3-phosphate synthase (EC 5.5.1.4). Genes: DL89DRAFT_267517 (A0A1Y1W9V5)
  D-glucose 6-phosphate = 1D-myo-inositol 3-phosphate [RHEA:10716]
